MapMan bin: Lipid metabolism > lipid A biosynthesis > lipid-A-disaccharide synthase (LpxB)
Species: Digitaria exilis
Database: MapMan bin assignment (PLAZA 5.0)
Identifier: 5.6.4
Parent bin: Lipid metabolism > lipid A biosynthesis

Genes assigned to this bin (1):
- Dexi5B01G0027380
